Phosphotransferase system (PTS) - Agrobacterium fabrum
KEGG pathway atu02060
Organism: Agrobacterium fabrum (Prokaryotes > Bacteria > Alphaproteobacteria > Agrobacterium)
Projected from a reference pathway through KEGG orthologs, so not all of it need apply to this organism.
Class: Environmental Information Processing > Membrane transport

The phosphoenolpyruvate (PEP)-dependent phosphotransferase system (PTS) is a major mechanism used by bacteria for uptake of carbohydrates, particularly hexoses, hexitols, and disaccharides, where the source of energy is from PEP. The PTS consists of two general components, enzyme I (EI) and histidine phosphocarrier protein (HPr), and of membrane-bound sugar specific permeases (enzymes II). Each enzyme II (EII) complex consists of one or two hydrophobic integral membrane domains (domains C and D) and two hydrophilic domains (domains A and B). EII complexes may exist as distinct proteins or as a single multidomain protein. The PTS catalyzes the uptake of carbohydrates and their conversion into their respective phosphoesters during transport. There are four successive phosphoryl transfers in the PTS. Initial autophosphorylation of EI, using PEP as a substrate, is followed by transfer of the phosphoryl group from EI to HPr. EIIA catalyzes the self-phosphoryl transfer from HPr after which the phosphoryl group is transferred to histidine or cysteine residues of EIIB. The sugar is transported through the membrane-bound EIIC and is phosphorylated by the appropriate sugar-specific EIIB.

Interactions and regulation (reference wiring, genes placed by orthology)
ptsH activates Atu0031 [manXa] by phosphorylation.
Atu0031 [manXa] is linked to D-Mannose 6-phosphate (relation type not given).
D-Mannose is linked to Atu0031 [manXa] (relation type not given).
Nitrogen is linked to ptsN (relation type not given).

Genes
ptsH (Atu0030): phosphocarrier protein HPr [K02784]
Atu0031: PTS system [K02793; EC 2.7.1.191]
ptsI (Atu4173): phosphoenolpyruvate-protein phosphotransferase [K08484; EC 2.7.3.9]
ptsN (Atu0330): nitrogen regulatory IIA protein [K02806; EC 2.7.1.-]

Compounds on the reference map, across all species
Pyruvate; D-Glucose; Ascorbate; Phosphoenolpyruvate; Sucrose; D-Glucose 6-phosphate; D-Fructose; N-Acetyl-D-glucosamine; D-Mannose; Cellobiose; Maltose; Lactose; D-Mannose 6-phosphate; D-Glucosamine; D-Glucosamine 6-phosphate; N-Acetyl-D-glucosamine 6-phosphate; Mannitol; D-Mannitol 1-phosphate; alpha,alpha'-Trehalose 6-phosphate; Nitrogen; D-Sorbitol; beta-D-Glucoside; alpha,alpha-Trehalose; D-Fructose 1-phosphate; Sorbitol 6-phosphate; N-Acetyl-D-galactosamine; Phospho-beta-D-glucoside; Salicin; Sorbose; Galactitol; D-Galactosamine; N-Acetylmuramate; Sorbose 1-phosphate; Lactose 6'-phosphate; Maltose 6-phosphate; Arbutin; Arbutin 6-phosphate; Salicin 6-phosphate; Galactitol 1-phosphate; N-Acetyl-D-galactosamine 6-phosphate; D-Galactosamine 6-phosphate; 2-O-(alpha-D-Mannosyl)-D-glycerate; L-Ascorbate 6-phosphate; Sucrose 6-phosphate; N-Acetylmuramic acid 6-phosphate; 2-O-(6-Phospho-alpha-mannosyl)-D-glycerate
